CDP-diacylglycerol biosynthesis in Paraburkholderia phymatum STM815

Class: Phospholipid metabolism. Proteins placed by automatic annotation (unreviewed entries).

Sub-pathway: CDP-diacylglycerol from sn-glycerol 3-phosphate
Step 3 of 3: phosphatidate cytidylyltransferase (EC 2.7.7.41). Genes: Bphy_1333 (B2JIC1)
  a 1,2-diacyl-sn-glycero-3-phosphate + CTP + H(+) = a CDP-1,2-diacyl-sn-glycerol + diphosphate [RHEA:16229]
